A KEGG organism pathway
Organism: Lentilactobacillus terminaliae (Prokaryotes > Bacteria > Bacilli > Lentilactobacillus)
The steps and any description are KEGG's general ones. This genome's genes are matched to them by orthology.
Only part of this genome's gene assignments is listed here.

Reactions
  Glyoxylate + L-Glutamate => 2-Oxoglutarate + Glycine. Glycine + 2-Oxoglutarate <=> Glyoxylate + L-Glutamate (R00372, EC 2.6.1.-). Catalysed by 2-aminoadipate transaminase: O0236_000200.
  Glyoxylate => Glycine. L-Alanine + Glyoxylate <=> Pyruvate + Glycine (R00369, EC 2.6.1.-). Catalysed by 2-aminoadipate transaminase: O0236_000200.
  Glycine => L-Serine. 5,10-Methylenetetrahydrofolate + Glycine + H2O <=> Tetrahydrofolate + L-Serine (R00945, EC 2.1.2.1). Catalysed by glycine hydroxymethyltransferase: glyA (O0236_006400).
  Glycine => Ammonia. Glycine + Tetrahydrofolate + NAD+ <=> 5,10-Methylenetetrahydrofolate + Ammonia + CO2 + NADH + H+ (R01221, EC 1.4.1.27). Catalysed by dihydrolipoyl dehydrogenase: lpdA (O0236_007840).
  L-Glutamate => L-Glutamine. ATP + L-Glutamate + Ammonia <=> ADP + Orthophosphate + L-Glutamine (R00253, EC 6.3.1.2). Catalysed by glutamine synthetase: glnA (O0236_004880).

This pathway is Glyoxylate and dicarboxylate metabolism - Lentilactobacillus terminaliae.
KEGG pathway ltm00630
Class: Metabolism > Carbohydrate metabolism
